Cell division > cell cycle organisation > chromosome segregation > kinetochore proteins > NDC80 outer kinetochore complex > component SPC25
Beta vulgaris subsp. vulgaris, MapMan bin assignment (MapMan store resource 534)

Identifier: 13.2.3.3.2.3
Parent bin: Cell division > cell cycle organisation > chromosome segregation > kinetochore proteins > NDC80 outer kinetochore complex

Genes assigned to this bin (2):
- bv5_117670_mjdf
- bv_035650_hwuw
